Organism: Amylolactobacillus amylophilus DSM 20533 = JCM 1125. Proteins placed by automatic annotation (unreviewed entries).

Member: dTDP-4-dehydrorhamnose 3,5-epimerase (EC 5.1.3.13). Genes: FD40_GL000452 (A0A0R1YK51)
  dTDP-4-dehydro-6-deoxy-alpha-D-glucose = dTDP-4-dehydro-beta-L-rhamnose [RHEA:16969]
Other members. Genes: FD40_GL000454 (A0A0R1YP49), LA20533_07160 (A0A1L6XDI7), LA20533_07170 (A0A1L6XDI9)

Pathway: dTDP-L-rhamnose biosynthesis (carbohydrate biosynthesis) in Amylolactobacillus amylophilus DSM 20533 = JCM 1125.
